Pathway: Mismatch repair - Caldicellulosiruptor saccharolyticus
KEGG pathway csc03430
Organism: Caldicellulosiruptor saccharolyticus (Prokaryotes > Bacteria > other Bacillota > Caldicellulosiruptor)
Genes are placed on KEGG's reference pathway by orthology. The organism may not use every step.
Class: Genetic Information Processing > Replication and repair

Genes:
Csac_2047: DNA mismatch repair protein MutS [K03555]
Csac_1710: MutS2 family protein [K07456]
Csac_2046: DNA mismatch repair protein MutL [K03572]
Csac_1850: UvrD/REP helicase [K03657; EC 5.6.2.4]
Csac_2122: exodeoxyribonuclease VII, large subunit [K03601; EC 3.1.11.6]
Csac_2121: exodeoxyribonuclease VII, small subunit [K03602; EC 3.1.11.6]
Csac_0860: single-stranded-DNA-specific exonuclease RecJ [K07462; EC 3.1.-.-]
Csac_1336: single-strand binding protein [K03111]
Csac_1433: single-strand binding protein [K03111]
Csac_2624: single-strand binding protein/Primosomal replication protein n [K03111]
Csac_1827: DNA polymerase III, alpha subunit [K02337; EC 2.7.7.7]
Csac_2349: DNA polymerase III, alpha subunit [K03763; EC 2.7.7.7]
Csac_0002: DNA polymerase III, beta subunit [K02338; EC 2.7.7.7]
Csac_1322: DNA polymerase III, subunits gamma and tau [K02343; EC 2.7.7.7]
Csac_1025: DNA polymerase III, delta subunit [K02340; EC 2.7.7.7]
Csac_0743: DNA-directed DNA polymerase [K02341; EC 2.7.7.7]
Csac_1733: DNA ligase, NAD-dependent [K01972; EC 6.5.1.2]
Csac_0634: DNA adenine methylase [K06223; EC 2.1.1.72]
Csac_1403: D12 class N6 adenine-specific DNA methyltransferase [K06223; EC 2.1.1.72]
Csac_2595: D12 class N6 adenine-specific DNA methyltransferase [K06223; EC 2.1.1.72]
Csac_2752: D12 class N6 adenine-specific DNA methyltransferase [K06223; EC 2.1.1.72]
